EMBL GEMs Komagataeibacter xylinus E25: Folate Metabolism
Organism: Komagataeibacter xylinus E25
7 reactions and 6 genes.
The model file names no subsystems; reactions are grouped by the subsystem or pathway that their identifiers have in BiGG, VMH, KEGG or MetaCyc, so a group may be only a fragment of its pathway.

1. Glycolaldehyde dehydrogenase, EC 1.2.1.21
   Glycolaldehyde + H2O + NAD+ -> Glycolate + 2 H+ + NADH  (cytosol)
   Genes: WP_051459888.1

2. Methylenetetrahydrofolate dehydrogenase (NADP), EC 1.5.1.5
   5,10-Methylenetetrahydrofolate + NADP+ <-> 5,10-Methenyltetrahydrofolate + NADPH  (cytosol)
   Genes: WP_025437169.1 or WP_081749478.1

3. Methenyltetrahydrofolate cyclohydrolase, EC 3.5.4.9
   H2O + 5,10-Methenyltetrahydrofolate <-> 10-Formyltetrahydrofolate + H+  (cytosol)
   Genes: WP_025437169.1 or WP_081749478.1

4. Formyltetrahydrofolate deformylase, EC 3.5.1.10
   10-Formyltetrahydrofolate + H2O -> Formate + H+ + 5,6,7,8-Tetrahydrofolate  (cytosol)
   Genes: WP_025437170.1

5. Tetrahydrofolate aminomethyltransferase, EC 2.1.2.10
   H2O + 5,10-Methenyltetrahydrofolate -> 5-Formyltetrahydrofolate + H+  (cytosol)
   Genes: WP_038508102.1

6. Aminomethyltransferase, EC 2.1.2.10
   5-Formyltetrahydrofolate + H+ -> H2O + 5,10-Methenyltetrahydrofolate  (cytosol)
   Genes: WP_025439625.1

7. 5 formethyltetrahydrofolate cyclo ligase, EC 6.3.3.2
   5-Formyltetrahydrofolate + ATP -> ADP + 5,10-Methenyltetrahydrofolate + Phosphate  (cytosol)
   Genes: WP_025439625.1

Genes: WP_025439625.1, WP_025437170.1, WP_051459888.1, WP_025437169.1, WP_081749478.1, WP_038508102.1